Degradation of flavonoids - Granulosicoccus antarcticus
KEGG pathway gai00946
Organism: Granulosicoccus antarcticus (Prokaryotes > Bacteria > other Gammaproteobacteria > Granulosicoccus)
Genes are placed on KEGG's reference pathway by orthology. The organism may not use every step.
Class: Metabolism > Biosynthesis of other secondary metabolites

Flavonoids are polyphenolic compounds with the C6-C3-C6 skeleton structure. Natural flavonoids, including their O-glycoside and C-glycoside forms, are synthesized as plant secondary metabolites and thus ubiquitously found in foods of plant origin. Because of the potential health benefits of dietary flavonoids, there has been much interest in characterizing the involvement of gut microbiome and identifying key metabolites and their interactions. For example, equol metabolized from soy products is known to have estrogenic activity.

Reactions
- Daidzin => Daidzein. Daidzin + H2O <=> Daidzein + beta-D-Glucose (R13051, EC 3.2.1.21). Catalysed by beta-glucosidase: bglA (IMCC3135_14705).
- Genistin => Genistein. Genistin + H2O <=> Genistein + beta-D-Glucose (R13052, EC 3.2.1.21). Catalysed by beta-glucosidase: bglA.
- Isoquercitrin => Quercetin. Isoquercitrin + H2O <=> Quercetin + beta-D-Glucose (R13065, EC 3.2.1.21). Catalysed by beta-glucosidase: bglA.
- Naringenin 7-O-beta-D-glucoside => Naringenin. Naringenin 7-O-beta-D-glucoside + H2O <=> Naringenin + beta-D-Glucose (R13081, EC 3.2.1.21). Catalysed by beta-glucosidase: bglA.
